Organism: Homo sapiens
Evidence: text mining, prediction, high-throughput screens or automatic expansion of pathway diagrams; not curated as such by hand

Text-mined or predicted regulation:
1. Transcription factors without a cited paper, each regulates transcription of [this gene product]: FOXA1 [PAZAR, DoRothEA confidence D]

Intercellular roles and location: cell surface, plasma membrane, receptor, transmembrane

Target: OR2T35
Identifier: Q8NGX2
Protein name: Olfactory receptor 2T35